Lipoprotein biosynthesis (N-acyl transfer) in Paraburkholderia acidiphila

Class: Protein modification. Proteins placed by automatic annotation (unreviewed entries).

Member: apolipoprotein N-acyltransferase (EC 2.3.1.269). Genes: lnt (FAZ97_11850, A0A7Z2JA35)
  N-terminal S-1,2-diacyl-sn-glyceryl-L-cysteinyl-[lipoprotein] + a glycerophospholipid = N-acyl-S-1,2-diacyl-sn-glyceryl-L-cysteinyl-[lipoprotein] + a 2-acyl-sn-glycero-3-phospholipid + H(+) [RHEA:48228]
